Photosynthesis > photophosphorylation > photosystem II > PS-II complex > oxygen-evolving center (OEC) extrinsic components
Oryza brachyantha, MapMan bin assignment (PLAZA 5.0)

Identifier: 1.1.1.2.2
Parent bin: Photosynthesis > photophosphorylation > photosystem II > PS-II complex
Child terms with annotated genes: Photosynthesis > photophosphorylation > photosystem II > PS-II complex > oxygen-evolving center (OEC) extrinsic components > component OEC33/PsbO (1); Photosynthesis > photophosphorylation > photosystem II > PS-II complex > oxygen-evolving center (OEC) extrinsic components > component OEC23/PsbP (1); Photosynthesis > photophosphorylation > photosystem II > PS-II complex > oxygen-evolving center (OEC) extrinsic components > component OEC16/PsbQ (1)

Photosynthesis > photophosphorylation > photosystem II > PS-II complex > oxygen-evolving center (OEC) extrinsic components > component OEC33/PsbO (1):
LOC102710247

Photosynthesis > photophosphorylation > photosystem II > PS-II complex > oxygen-evolving center (OEC) extrinsic components > component OEC23/PsbP (1):
- OB07G12080

Photosynthesis > photophosphorylation > photosystem II > PS-II complex > oxygen-evolving center (OEC) extrinsic components > component OEC16/PsbQ (1):
- OB07G23580
